Pathway: O-Antigen nucleotide sugar biosynthesis - Clostridium drakei
KEGG pathway cdrk00541
Organism: Clostridium drakei (Prokaryotes > Bacteria > Clostridia > Clostridium)
Projected from a reference pathway through KEGG orthologs, so not all of it need apply to this organism.
Class: Metabolism > Glycan biosynthesis and metabolism

[UDP-ManNAc3NAcA biosynthesis, UDP-GlcNAc => UDP-ManNAc3NAcA (module M01035, complete in this genome)]
1) UDP-N-acetyl-alpha-D-glucosamine => UDP-N-acetyl-2-amino-2-deoxy-D-glucuronate. UDP-N-acetyl-alpha-D-glucosamine + 2 NAD+ + H2O <=> UDP-N-acetyl-2-amino-2-deoxy-D-glucuronate + 2 NADH + 2 H+ (R00421, EC 1.1.1.136). Catalysed by UDP-N-acetyl-D-glucosamine dehydrogenase: B9W14_20930.
2) UDP-N-acetyl-2-amino-2-deoxy-D-glucuronate => UDP-2-acetamido-2-deoxy-alpha-D-ribo-hex-3-uluronate. UDP-N-acetyl-2-amino-2-deoxy-D-glucuronate + NAD+ <=> UDP-2-acetamido-2-deoxy-alpha-D-ribo-hex-3-uluronate + NADH + H+ (R10140, EC 1.1.1.335). Catalysed by UDP-N-acetyl-2-amino-2-deoxyglucuronate dehydrogenase: B9W14_20925.
3) UDP-2-acetamido-2-deoxy-alpha-D-ribo-hex-3-uluronate => UDP-2-acetamido-3-amino-2,3-dideoxy-alpha-D-glucuronate. UDP-2-acetamido-2-deoxy-alpha-D-ribo-hex-3-uluronate + L-Glutamate <=> UDP-2-acetamido-3-amino-2,3-dideoxy-alpha-D-glucuronate + 2-Oxoglutarate (R10141, EC 2.6.1.98). Catalysed by UDP-2-acetamido-2-deoxy-ribo-hexuluronate aminotransferase: B9W14_06195.
4) UDP-2-acetamido-3-amino-2,3-dideoxy-alpha-D-glucuronate => UDP-2,3-diacetamido-2,3-dideoxy-alpha-D-glucuronate. Acetyl-CoA + UDP-2-acetamido-3-amino-2,3-dideoxy-alpha-D-glucuronate <=> CoA + UDP-2,3-diacetamido-2,3-dideoxy-alpha-D-glucuronate (R10100, EC 2.3.1.201). Catalysed by UDP-2-acetamido-3-amino-2,3-dideoxy-glucuronate N-acetyltransferase: B9W14_20920.
5) UDP-2,3-diacetamido-2,3-dideoxy-alpha-D-glucuronate <=> UDP-2,3-diacetamido-2,3-dideoxy-alpha-D-mannuronate (R09600, EC 5.1.3.23). Catalysed by UDP-GlcNAc3NAcA epimerase: B9W14_20915.

[GDP-L-Fuc biosynthesis, GDP-Man => GDP-L-Fuc (module M01016, complete in this genome)]
1) GDP-mannose => GDP-4-dehydro-6-deoxy-D-mannose. GDP-mannose <=> GDP-4-dehydro-6-deoxy-D-mannose + H2O (R00888, EC 4.2.1.47). Catalysed by GDPmannose 4,6-dehydratase: B9W14_18425.
2) GDP-4-dehydro-6-deoxy-D-mannose => GDP-L-fucose. GDP-L-fucose + NADP+ <=> GDP-4-dehydro-6-deoxy-D-mannose + NADPH + H+ (R05692, EC 1.1.1.271). Catalysed by GDP-L-fucose synthase: B9W14_18420.

[CDP-Abe biosynthesis, Glc-1P => CDP-Abe (module M01030, partly present)]
1) D-Glucose 1-phosphate <=> CDP-glucose. CTP + D-Glucose 1-phosphate <=> Diphosphate + CDP-glucose (R00956, EC 2.7.7.33). Catalysed by glucose-1-phosphate cytidylyltransferase: B9W14_21320.
2) CDP-glucose => CDP-4-dehydro-6-deoxy-D-glucose. CDP-glucose <=> CDP-4-dehydro-6-deoxy-D-glucose + H2O (R02426, EC 4.2.1.45). Catalysed by CDP-glucose 4,6-dehydratase: B9W14_21315.
3) CDP-4-dehydro-6-deoxy-D-glucose => CDP-4-dehydro-3,6-dideoxy-D-glucose. Reaction R03391 or R03392. No gene is listed for this step.
4) CDP-4-dehydro-3,6-dideoxy-D-glucose => CDP-abequose. Reaction R08711. No gene is listed for this step.

[Further reactions]
* UDP-glucose => UDP-glucuronate. UDP-glucose + H2O + 2 NAD+ <=> UDP-glucuronate + 2 NADH + 2 H+ (R00286, EC 1.1.1.22). Catalysed by UDPglucose 6-dehydrogenase: B9W14_18430.
* 2,4-Bis(acetamido)-2,4,6-trideoxy-beta-L-altropyranose => Pseudaminic acid. 2,4-Bis(acetamido)-2,4,6-trideoxy-beta-L-altropyranose + Phosphoenolpyruvate + H2O <=> Pseudaminic acid + Orthophosphate (R09841, EC 2.5.1.97). Catalysed by pseudaminic acid synthase: B9W14_04045.
* dTDP-4-oxo-6-deoxy-D-glucose <=> dTDP-4-dehydro-beta-L-rhamnose (R06514, EC 5.1.3.13). Catalysed by dTDP-4-dehydrorhamnose 3,5-epimerase: B9W14_21335.
* UDP-N-acetyl-alpha-D-glucosamine <=> UDP-N-acetyl-D-mannosamine (R00420, EC 5.1.3.14). Catalysed by UDP-N-acetylglucosamine 2-epimerase (non-hydrolysing): B9W14_25490.
* D-Mannose 1-phosphate <=> GDP-mannose. GTP + D-Mannose 1-phosphate <=> Diphosphate + GDP-mannose (R00885, EC 2.7.7.13). Catalysed by mannose-1-phosphate guanylyltransferase: B9W14_18445, B9W14_25275, B9W14_16965.
* D-Glucose 1-phosphate <=> UDP-glucose. UTP + D-Glucose 1-phosphate <=> Diphosphate + UDP-glucose (R00289, EC 2.7.7.9). Catalysed by UTP--glucose-1-phosphate uridylyltransferase: B9W14_01530, B9W14_20975.
* N-Acetyl-alpha-D-glucosamine 1-phosphate => UDP-N-acetyl-alpha-D-glucosamine. UTP + N-Acetyl-alpha-D-glucosamine 1-phosphate <=> Diphosphate + UDP-N-acetyl-alpha-D-glucosamine (R00416, EC 2.7.7.23). Catalysed by bifunctional UDP-N-acetylglucosamine pyrophosphorylase / glucosamine-1-phosphate N-acetyltransferase: B9W14_24020.

[Other genes on the map]
* B9W14_12885: UDP-glucose 4-epimerase GalE [K01784; EC 5.1.3.2]
* B9W14_07165: UDP-galactopyranose mutase [K01854; EC 5.4.99.9]
* B9W14_14205: mannose-6-phosphate isomerase, class I [K01809; EC 5.3.1.8]

[Modules complete in this genome]
* GDP-L-Fuc biosynthesis, GDP-Man => GDP-L-Fuc (M01016)
* UDP-ManNAc3NAcA biosynthesis, UDP-GlcNAc => UDP-ManNAc3NAcA (M01035)
